A KEGG organism pathway
Organism: Sinimarinibacterium sp. NLF-5-8 (Prokaryotes > Bacteria > other Gammaproteobacteria > Sinimarinibacterium)
Derived from the reference map by orthology, which does not show that the pathway is active here.

## Reactions
L-Aspartate => 4-Phospho-L-aspartate. ATP + L-Aspartate <=> ADP + 4-Phospho-L-aspartate (R00480, EC 2.7.2.4). Catalysed by aspartate kinase: GT972_08045.
Sulfate => Adenylyl sulfate. ATP + Sulfate <=> Diphosphate + Adenylyl sulfate (R00529, EC 2.7.7.4). Catalysed by sulfate adenylyltransferase: sat (GT972_14470).
Pyruvate + L-Aspartate 4-semialdehyde => (2S,4S)-4-Hydroxy-2,3,4,5-tetrahydrodipicolinate. L-Aspartate 4-semialdehyde + Pyruvate <=> (2S,4S)-4-Hydroxy-2,3,4,5-tetrahydrodipicolinate + H2O (R10147, EC 4.3.3.7). Catalysed by 4-hydroxy-tetrahydrodipicolinate synthase: GT972_04330.
(2S,4S)-4-Hydroxy-2,3,4,5-tetrahydrodipicolinate => 2,3,4,5-Tetrahydrodipicolinate. 2,3,4,5-Tetrahydrodipicolinate + NAD+ + H2O <=> (2S,4S)-4-Hydroxy-2,3,4,5-tetrahydrodipicolinate + NADH + H+ (R04198, EC 1.17.1.8). Catalysed by 4-hydroxy-tetrahydrodipicolinate reductase: dapB (GT972_04720).
(2S,4S)-4-Hydroxy-2,3,4,5-tetrahydrodipicolinate => 2,3,4,5-Tetrahydrodipicolinate. 2,3,4,5-Tetrahydrodipicolinate + NADP+ + H2O <=> (2S,4S)-4-Hydroxy-2,3,4,5-tetrahydrodipicolinate + NADPH + H+ (R04199, EC 1.17.1.8). Catalysed by 4-hydroxy-tetrahydrodipicolinate reductase: dapB.
(S)-4-Hydroxymandelate => 4-Hydroxyphenylglyoxylate. (S)-4-Hydroxymandelate + Oxygen <=> 4-Hydroxyphenylglyoxylate + Hydrogen peroxide (R06633, EC 1.1.3.46). Catalysed by 4-hydroxymandelate oxidase: GT972_11345.

## Other genes on the map
asd (GT972_05085): aspartate-semialdehyde dehydrogenase [K00133; EC 1.2.1.11]

## Compounds on the reference map, across all species
S-Adenosyl-L-methionine; Pyruvate; L-Aspartate; Sulfate; L-Arginine; L-Serine; L-Tyrosine; L-Threonine; Adenylyl sulfate; L-Aspartate 4-semialdehyde; Isonocardicin A; 3-(4-Hydroxyphenyl)pyruvate; Nocardicin E; Nocardicin A; 4-Phospho-L-aspartate; (S)-4-Hydroxymandelate; 4-Hydroxyphenylglyoxylate; 2,3,4,5-Tetrahydrodipicolinate; N-Acetyl-L-2-amino-6-oxopimelate; L-4-Hydroxyphenylglycine; SQ 26180; Nocardicin C; Isonocardicin C; Nocardicin G; (2S,4S)-4-Hydroxy-2,3,4,5-tetrahydrodipicolinate; C20911; C20912; C20913; C20914; C20915; C20916; Tabtoxin; Tabtoxinine-beta-lactam; Isotabtoxin; Tabtoxinine-delta-lactam; N1-Acetyl-tabtoxinine-beta-lactam; Sulfazecin; MM 42842; 3alpha-Hydroxy-3-aminoacylmonobactamic acid

This pathway is Monobactam biosynthesis - Sinimarinibacterium sp. NLF-5-8.
KEGG pathway sini00261
Class: Metabolism > Biosynthesis of other secondary metabolites

Monobactams are beta-lactam antibiotics containing a monocyclic beta-lactam nucleus, which is structurally different from penicillin and cephalosporin core structures with another fused ring. This diagram shows biosynthesis of nocardicin A, a naturally occurring monobactam, via the pentapeptide formed by condensation of L-4-hydroxyphenylglycine (L-pHPG), L-arginine and L-serine. Other naturally occurring monobactams are also shown but the biosynthetic pathway is not yet fully characterized. Sulfazecin and other 3-aminomonobactamic acid derivatives are derived from serine or threonine, and tabtoxinine-beta-lactam is a phytotoxin. Aztreonam, a synthetic monobactam originally isolated as SQ 26,180 from Chromobacterium violaceum, is the first clinically used monobactam.

## Related pathways
Alanine, aspartate and glutamate metabolism; Glycine, serine and threonine metabolism; Lysine biosynthesis; Phenylalanine, tyrosine and tryptophan biosynthesis
